Organism: Paracoccus aestuarii. Proteins placed by automatic annotation (unreviewed entries).

Member: molybdopterin synthase (EC 2.8.1.12). Genes: D3P06_01550 (A0A419A224)
  2 [molybdopterin-synthase sulfur-carrier protein]-C-terminal-Gly-aminoethanethioate + cyclic pyranopterin phosphate + H2O = molybdopterin + 2 [molybdopterin-synthase sulfur-carrier protein]-C-terminal Gly-Gly + 2 H(+) [RHEA:26333]
Member: molybdopterin molybdotransferase (EC 2.10.1.1). Genes: D3P06_11605 (A0A418ZU59)
  adenylyl-molybdopterin + molybdate = Mo-molybdopterin + AMP + H(+) [RHEA:35047]
Member: GTP 3',8-cyclase (EC 4.1.99.22). Genes: moaA (D3P06_17185, A0A418ZQV5)
  GTP + AH2 + S-adenosyl-L-methionine = (8S)-3',8-cyclo-7,8-dihydroguanosine 5'-triphosphate + 5'-deoxyadenosine + L-methionine + A + H(+) [RHEA:49576]
Member: cyclic pyranopterin monophosphate synthase (EC 4.6.1.17). Genes: moaC (D3P06_11610, A0A418ZVA3)
  (8S)-3',8-cyclo-7,8-dihydroguanosine 5'-triphosphate = cyclic pyranopterin phosphate + diphosphate [RHEA:49580]

Pathway: molybdopterin biosynthesis (cofactor biosynthesis) in Paracoccus aestuarii.
